Pathway: Amino sugar and nucleotide sugar metabolism - Pseudomonas soli
KEGG pathway pmos00520
Organism: Pseudomonas soli (Prokaryotes > Bacteria > other Gammaproteobacteria > Pseudomonas)
The steps and any description are KEGG's general ones. This genome's genes are matched to them by orthology.
Only part of this genome's gene assignments is listed here.
Class: Metabolism > Glycan biosynthesis and metabolism

## UDP-GlcNAc biosynthesis, prokaryotes, Fru-6P => UDP-GlcNAc (module M00909, complete in this genome)
1) D-Fructose 6-phosphate => D-Glucosamine 6-phosphate. L-Glutamine + D-Fructose 6-phosphate <=> L-Glutamate + D-Glucosamine 6-phosphate (R00768, EC 2.6.1.16). Catalysed by glutamine---fructose-6-phosphate transaminase (isomerizing): O165_017730.
2) D-Glucosamine 6-phosphate <=> alpha-D-Glucosamine 1-phosphate. alpha-D-Glucosamine 1-phosphate <=> D-Glucosamine 6-phosphate (R02060, EC 5.4.2.10). Catalysed by phosphoglucosamine mutase: glmM (O165_019725).
3) alpha-D-Glucosamine 1-phosphate => N-Acetyl-alpha-D-glucosamine 1-phosphate. Acetyl-CoA + alpha-D-Glucosamine 1-phosphate <=> CoA + N-Acetyl-alpha-D-glucosamine 1-phosphate (R05332, EC 2.3.1.157). Catalysed by bifunctional UDP-N-acetylglucosamine pyrophosphorylase / glucosamine-1-phosphate N-acetyltransferase: glmU (O165_023380).
4) N-Acetyl-alpha-D-glucosamine 1-phosphate => UDP-N-acetyl-alpha-D-glucosamine. UTP + N-Acetyl-alpha-D-glucosamine 1-phosphate <=> Diphosphate + UDP-N-acetyl-alpha-D-glucosamine (R00416, EC 2.7.7.23). Catalysed by bifunctional UDP-N-acetylglucosamine pyrophosphorylase / glucosamine-1-phosphate N-acetyltransferase: glmU.

## UDP-Glc biosynthesis, Glc => UDP-Glc (module M00549, complete in this genome)
1) alpha-D-Glucose => alpha-D-Glucose 6-phosphate. ATP + alpha-D-Glucose <=> ADP + alpha-D-Glucose 6-phosphate (R01786, EC 2.7.1.2). Catalysed by glucokinase: O165_017900.
2) alpha-D-Glucose 6-phosphate <=> D-Glucose 1-phosphate. D-Glucose 1-phosphate <=> alpha-D-Glucose 6-phosphate (R00959, EC 5.4.2.2). Catalysed by phosphomannomutase / phosphoglucomutase: O165_022595.
3) D-Glucose 1-phosphate <=> UDP-glucose. UTP + D-Glucose 1-phosphate <=> Diphosphate + UDP-glucose (R00289, EC 2.7.7.9). Catalysed by UTP--glucose-1-phosphate uridylyltransferase: O165_012860.

## UDP-GlcA/GalA biosynthesis, UDP-Glc => UDP-GlcA => UDP-GalA (module M00999, complete in this genome)
1) UDP-glucose => UDP-glucuronate. UDP-glucose + H2O + 2 NAD+ <=> UDP-glucuronate + 2 NADH + 2 H+ (R00286, EC 1.1.1.22). Catalysed by UDPglucose 6-dehydrogenase: O165_008290.
2) UDP-glucuronate <=> UDP-D-galacturonate (R01385, EC 5.1.3.6). Catalysed by UDP-glucuronate 4-epimerase: O165_002765, O165_008285.

## UDP-MurNAc biosynthesis, anhMurNAc => UDP-MurNAc (module M00996, complete in this genome)
1) 1,6-Anhydro-N-acetyl-beta-muramate => N-Acetylmuramic acid 6-phosphate. Reaction R12755.
2) N-Acetylmuramic acid 6-phosphate => N-Acetylmuramate. Reaction R11785.
3) N-Acetylmuramate => N-Acetylmuramic acid alpha-1-phosphate. N-Acetylmuramate + ATP <=> N-Acetylmuramic acid alpha-1-phosphate + ADP (R11024, EC 2.7.1.221). Catalysed by N-acetylmuramate 1-kinase: O165_025985.
4) N-Acetylmuramic acid alpha-1-phosphate => UDP-N-acetylmuramate. N-Acetylmuramic acid alpha-1-phosphate + UTP <=> UDP-N-acetylmuramate + Diphosphate (R11025, EC 2.7.7.99). Catalysed by N-acetyl-alpha-D-muramate 1-phosphate uridylyltransferase: O165_025990.

## Further reactions
* D-Mannose 6-phosphate <=> D-Mannose 1-phosphate (R01818, EC 5.4.2.8). Catalysed by phosphomannomutase / phosphoglucomutase: O165_022595.
* Chitin => N-Acetyl-D-glucosamine. Chitin + H2O <=> N-Acetyl-D-glucosamine + Chitin (R01206, EC 3.2.1.14). Catalysed by chitinase: O165_007220.
* N-Acetyl-D-glucosamine => N-Acetyl-D-glucosamine 6-phosphate. Protein N(pi)-phospho-L-histidine + N-Acetyl-D-glucosamine <=> Protein histidine + N-Acetyl-D-glucosamine 6-phosphate (R05199, EC 2.7.1.193). Catalysed by N-acetylglucosamine PTS system EIICBA or EIICB component: O165_017740.
* N-Acetyl-D-glucosamine => N-Acetyl-alpha-D-glucosamine 1-phosphate. N-Acetyl-D-glucosamine + ATP <=> N-Acetyl-alpha-D-glucosamine 1-phosphate + ADP (R08968, EC 2.7.1.162, 2.7.1.-). Catalysed by N-acetylmuramate 1-kinase: O165_025985.
* Chitin => Chitobiose. Chitin + H2O <=> Chitobiose + Chitin (R02334, EC 3.2.1.14). Catalysed by chitinase: O165_007220.
* D-Fructose => D-Fructose 6-phosphate. ATP + D-Fructose <=> ADP + D-Fructose 6-phosphate (R00760, EC 2.7.1.4). Catalysed by fructokinase: O165_006695.

## Modules complete in this genome
* UDP-Glc biosynthesis, Glc => UDP-Glc (M00549)
* UDP-GlcNAc biosynthesis, prokaryotes, Fru-6P => UDP-GlcNAc (M00909)
* UDP-MurNAc biosynthesis, Fru-6P => UDP-MurNAc (M00995)
* UDP-GlcA/GalA biosynthesis, UDP-Glc => UDP-GlcA => UDP-GalA (M00999)
* UDP-MurNAc biosynthesis, anhMurNAc => UDP-MurNAc (M00996)
* GDP-Man biosynthesis, Fru-6P => GDP-Man (M01000)
